MapMan bin: Coenzyme metabolism > iron-sulfur cluster assembly machinery > mitochondrial ISC system > assembly phase > frataxin
Species: Asparagus officinalis
Database: MapMan bin assignment (PLAZA 5.0)
Identifier: 7.11.2.1.3
Parent bin: Coenzyme metabolism > iron-sulfur cluster assembly machinery > mitochondrial ISC system > assembly phase

Genes assigned to this bin (1):
- evm.TU.AsparagusV1_08.2643.V1.1
